Glycolysis in Vibrio proteolyticus NBRC 13287

Class: Carbohydrate degradation. Proteins placed by automatic annotation (unreviewed entries).

Sub-pathway: D-glyceraldehyde 3-phosphate and glycerone phosphate from D-glucose
Step 2 of 4: glucose-6-phosphate isomerase (EC 5.3.1.9). Genes: pgi (VPR01S_31_00120, U2ZNZ3)
  alpha-D-glucose 6-phosphate = beta-D-fructose 6-phosphate [RHEA:11816]
Step 3 of 4: 6-phosphofructokinase (EC 2.7.1.11). Genes: pfkA (VPR01S_26_00480, U3A6G0)
  beta-D-fructose 6-phosphate + ATP = beta-D-fructose 1,6-bisphosphate + ADP + H(+) [RHEA:16109]
Step 4 of 4: fructose-bisphosphate aldolase (EC 4.1.2.13). Genes: fbaA (VPR01S_28_00100, U3A6P0)
  beta-D-fructose 1,6-bisphosphate = D-glyceraldehyde 3-phosphate + dihydroxyacetone phosphate [RHEA:14729]

Sub-pathway: D-glyceraldehyde 3-phosphate from glycerone phosphate
Step 1 of 1: triose-phosphate isomerase (EC 5.3.1.1). Genes: tpiA (VPR01S_26_00550, U3A7I2)
  D-glyceraldehyde 3-phosphate = dihydroxyacetone phosphate [RHEA:18585]

Sub-pathway: pyruvate from D-glyceraldehyde 3-phosphate
Step 2 of 5: phosphoglycerate kinase (EC 2.7.2.3). Genes: pgk (VPR01S_28_00090, U3BI87)
  (2R)-3-phosphoglycerate + ATP = (2R)-3-phospho-glyceroyl phosphate + ADP [RHEA:14801]
Step 3 of 5: phosphoglycerate mutase (2,3-diphosphoglycerate-dependent) (EC 5.4.2.11); phosphoglycerate mutase (2,3-diphosphoglycerate-independent) (EC 5.4.2.12). Genes: gpmI (VPR01S_29_00150, U2ZNT1)
  (2R)-2-phosphoglycerate = (2R)-3-phosphoglycerate [RHEA:15901]
Step 4 of 5: phosphopyruvate hydratase (EC 4.2.1.11). Genes: eno (VPR01S_21_00420, U3A6K1)
  (2R)-2-phosphoglycerate = phosphoenolpyruvate + H2O [RHEA:10164]
Step 5 of 5: pyruvate kinase (EC 2.7.1.40). Genes: pykA (VPR01S_03_01960, U2ZF27), pykF (VPR01S_28_00180, U3BSB4)
  pyruvate + ATP = phosphoenolpyruvate + ADP + H(+) [RHEA:18157]
